Pathway: Pentose and glucuronate interconversions - Tunturiibacter gelidiferens
KEGG pathway tgi00040
Organism: Tunturiibacter gelidiferens (Prokaryotes > Bacteria > Acidobacteriota > Tunturiibacter)
Genes are placed on KEGG's reference pathway by orthology. The organism may not use every step.
Only part of this genome's gene assignments is listed here.
Class: Metabolism > Carbohydrate metabolism

Reactions:
  D-Glucuronate <=> L-Gulonate. L-Gulonate + NADP+ <=> D-Glucuronate + NADPH + H+ (R01481, EC 1.1.1.2). Catalysed by alcohol dehydrogenase (NADP+): RBB81_03690.
  D-Xylulose <=> D-Xylulose 5-phosphate. ATP + D-Xylulose <=> ADP + D-Xylulose 5-phosphate (R01639, EC 2.7.1.17). Catalysed by xylulokinase: xylB (RBB81_18930).
  D-Glucose 1-phosphate => UDP-glucose. UTP + D-Glucose 1-phosphate <=> Diphosphate + UDP-glucose (R00289, EC 2.7.7.9). Catalysed by UTP--glucose-1-phosphate uridylyltransferase: galU (RBB81_03450).
  D-Glucuronate <=> D-Fructuronate (R01482, EC 5.3.1.12). Catalysed by glucuronate isomerase: uxaC (RBB81_14590).
  D-Galacturonate <=> D-Tagaturonate (R01983, EC 5.3.1.12). Catalysed by glucuronate isomerase: uxaC.
  L-Xylulose <=> L-Xylulose 1-phosphate. ATP + L-Xylulose <=> ADP + L-Xylulose 1-phosphate (R01902, EC 2.7.1.5). Catalysed by rhamnulokinase: RBB81_11285.
  L-Xylulose <=> L-Lyxose (R01906, EC 5.3.1.-). Catalysed by L-rhamnose isomerase / sugar isomerase: RBB81_11265.
  D-Xylose <=> D-Xylulose (R01432, EC 5.3.1.5). Catalysed by xylose isomerase: xylA (RBB81_18950).
  D-Ribulose 5-phosphate <=> D-Xylulose 5-phosphate (R01529, EC 5.1.3.1). Catalysed by ribulose-phosphate 3-epimerase: rpe (RBB81_02385).
  L-Arabinose <=> L-Ribulose (R01761, EC 5.3.1.4). Catalysed by L-arabinose isomerase: araA (RBB81_14120).
  L-Ribulose 5-phosphate <=> D-Xylulose 5-phosphate (R05850, EC 5.1.3.4). Catalysed by L-ribulose-5-phosphate 4-epimerase: RBB81_14115.
